# Cellular respiration > oxidative phosphorylation > NADH dehydrogenase complex > non-core modules > alpha subcomplex > component NDUFA9

Organism: Quercus lobata
Source: MapMan bin assignment (PLAZA 5.0)

Genes assigned to this bin (1):
- LOC115960675 (NAD(P)-binding Rossmann-fold superfamily protein)

Identifier: 2.4.1.4.1.8
Parent bin: Cellular respiration > oxidative phosphorylation > NADH dehydrogenase complex > non-core modules > alpha subcomplex
